One subsystem of Gut microbiome atlas model msp_1994, a genome-scale metabolic model of unclassified Prevotella (metagenomic species pangenome msp_1994): 6 reactions.
The model file names no subsystems; reactions are grouped by the subsystem or pathway that their identifiers have in BiGG, VMH, KEGG or MetaCyc, so a group may be only a fragment of its pathway.

reaction | equation | compartment | EC | gene rule | PMID
ATP:D-glucose 6-phosphotransferase | ATP + D-Glucose → ADP + D-glucose-6-phosphate | cytosol | 2.7.1.1, 2.7.1.2 | - | -
1D-myo-inositol-3-phosphate lyase (isomerizing) | D-glucose-6-phosphate ⇌ Inositol 3-phosphate | cytosol | 5.5.1.4 | - | -
1D-myo-Inositol 3-phosphate phosphahydrolase | H2O + Inositol 3-phosphate → Phosphate + H+ + L-Inositol | cytosol | 3.1.3.25 | - | -
myo-Inositol:NAD+ 2-oxidoreductase | NADH + H+ + 2-Inosose → NAD + L-Inositol | cytosol | 1.1.1.18 | - | -
dTDPglucose 4,6-hydro-lyase | dTDPglucose → H2O + dTDP-4-oxo-6-deoxy-D-glucose | cytosol | 4.2.1.46 | - | -
dTDP-6-deoxy-L-mannose:NADP+ 4-oxidoreductase | NADPH + H+ + dTDP-4-oxo-L-rhamnose → NADP + dTDP-rhamnose | cytosol | 1.1.1.133 | - | -

Subsystem: Streptomycin biosynthesis